Organism: Lonicera japonica
Source: MapMan bin assignment (PLAZA 5.0)

Subunit alpha (2):
Lj2C1160T10, Lj5A435T23

Subunit beta (1):
Lj8C167T13

MapMan bin: Amino acid metabolism > biosynthesis > shikimate family > tryptophan > tryptophan synthase heterodimer
Identifier: 4.1.5.3.5
Parent bin: Amino acid metabolism > biosynthesis > shikimate family > tryptophan
Child terms with annotated genes: Amino acid metabolism > biosynthesis > shikimate family > tryptophan > tryptophan synthase heterodimer > subunit alpha (2); Amino acid metabolism > biosynthesis > shikimate family > tryptophan > tryptophan synthase heterodimer > subunit beta (1)
